# Various types of N-glycan biosynthesis - Bremia lactucae (lettuce downy mildew)
KEGG pathway blac00513
Organism: Bremia lactucae (lettuce downy mildew) (Eukaryotes > Protists > Stramenopiles > Oomycetes)
Genes are placed on KEGG's reference pathway by orthology. The organism may not use every step.
Only part of this genome's gene assignments is listed here.
Class: Metabolism > Glycan biosynthesis and metabolism

## Reactions
- (Glc)3 (GlcNAc)2 (Man)9 (PP-Dol)1 + Protein asparagine => Dolichyl diphosphate + (Glc)3 (GlcNAc)2 (Man)9 (Asn)1. Protein asparagine + G00008 <=> Dolichyl diphosphate + G00009 (R05976, EC 2.4.99.18). Catalysed by dolichyl-diphosphooligosaccharide---protein glycosyltransferase: CCR75_000519 (94344297), CCR75_004209 (94347967); dolichyl-diphosphooligosaccharide---protein glycosyltransferase subunit 1 (ribophorin I): CCR75_006278 (94350019); dolichyl-diphosphooligosaccharide---protein glycosyltransferase subunit DAD1/OST2: CCR75_005932 (94349677); dolichyl-diphosphooligosaccharide---protein glycosyltransferase subunit DDOST/WBP1: CCR75_006284 (94350025).
- Dolichyl phosphate D-mannose + G00006 <=> Dolichyl phosphate + G10595 (R06258, EC 2.4.1.258). Catalysed by alpha-1,3-mannosyltransferase: CCR75_007664 (94351393), CCR75_007665 (94351394).
